Organism: Pseudacidovorax intermedius. Proteins placed by automatic annotation (unreviewed entries).

Sub-pathway: protoheme from protoporphyrin-IX
Step 1 of 1: protoporphyrin ferrochelatase (EC 4.98.1.1); coproporphyrin ferrochelatase (EC 4.99.1.9). Genes: hemH (NS331_10260, A0A147GXQ6), hemH (DFR41_10485, A0A370FHZ9)
  heme b + 2 H(+) = protoporphyrin IX + Fe(2+) [RHEA:22584]
  Fe-coproporphyrin III + 2 H(+) = coproporphyrin III + Fe(2+) [RHEA:49572]

Not placed at a step:
Other members. Genes: NS331_13065 (A0A147GTF7)

Pathway: protoheme biosynthesis (porphyrin-containing compound metabolism) in Pseudacidovorax intermedius.
